Chlorocyclohexane and chlorobenzene degradation - Corynebacterium riegelii
KEGG pathway crie00361
Organism: Corynebacterium riegelii (Prokaryotes > Bacteria > Actinomycetota > Corynebacterium)
Projected from a reference pathway through KEGG orthologs, so not all of it need apply to this organism.
Only part of this genome's gene assignments is listed here.
Class: Metabolism > Xenobiotics biodegradation and metabolism

[Reactions]
4-Chlorocatechol => 3-Chloro-cis,cis-muconate. 4-Chlorocatechol + Oxygen <=> 3-Chloro-cis,cis-muconate (R04258, EC 1.13.11.1). Catalysed by catechol 1,2-dioxygenase: AK829_10830.
3-Chloro-cis,cis-muconate => Protoanemonin. 3-Chloro-cis,cis-muconate <=> Protoanemonin + Hydrochloric acid + CO2 (R05390, EC 5.5.1.1). Catalysed by muconate cycloisomerase: AK829_10835.
Tetrachlorocatechol => Tetrachloro-cis,cis-muconate. Tetrachlorocatechol + Oxygen <=> Tetrachloro-cis,cis-muconate (R09134, EC 1.13.11.1). Catalysed by catechol 1,2-dioxygenase: AK829_10830.
